# Chloroalkane and chloroalkene degradation - Providencia heimbachae
KEGG pathway phei00625
Organism: Providencia heimbachae (Prokaryotes > Bacteria > Enterobacteria > Providencia)
Derived from the reference map by orthology, which does not show that the pathway is active here.
Class: Metabolism > Xenobiotics biodegradation and metabolism

Reactions:
* trans-3-Chloro-2-propene-1-ol => trans-3-Chloroallyl aldehyde. trans-3-Chloro-2-propene-1-ol + NAD+ <=> trans-3-Chloroallyl aldehyde + NADH + H+ (R05233, EC 1.1.1.1). Catalysed by S-(hydroxymethyl)glutathione dehydrogenase / alcohol dehydrogenase: frmA (NCTC12003_01333); acetaldehyde dehydrogenase / alcohol dehydrogenase: adhE_1 (NCTC12003_01898).
* cis-3-Chloro-2-propene-1-ol => cis-3-Chloroallyl aldehyde. cis-3-Chloro-2-propene-1-ol + NAD+ <=> cis-3-Chloroallyl aldehyde + NADH + H+ (R05234, EC 1.1.1.1). Catalysed by S-(hydroxymethyl)glutathione dehydrogenase / alcohol dehydrogenase: frmA; acetaldehyde dehydrogenase / alcohol dehydrogenase: adhE_1.

Compounds on the reference map, across all species:
CO2; Acetyl-CoA; Glyoxylate; Formate; Formaldehyde; Acetaldehyde; Glycolate; Oxalate; 3-Oxopropanoate; CO; Ethylene glycol; Acetylene; Dichloromethane; Ethylene; Ethylene oxide; trans-1,3-Dichloropropene; cis-1,3-Dichloropropene; trans-3-Chloro-2-propene-1-ol; cis-3-Chloro-2-propene-1-ol; trans-3-Chloroallyl aldehyde; trans-3-Chloroacrylic acid; cis-3-Chloroacrylic acid; 1,2-Dichloroethane; 2-Chloroethanol; Chloroacetaldehyde; Chloroacetic acid; Tetrachloroethene; Trichloroethene; trans-1,2-Dichloroethene; cis-1,2-Dichloroethene; Vinyl chloride; Trichloroethanol; TCE epoxide; Dichloroacetate; Trichloroacetate; Chloral; cis-3-Chloroallyl aldehyde; 1,1,1-Trichloroethane; 1,1-Dichloroethane; Chloroethane; Chloroethylene oxide; 2-Hydroxyethyl-CoM; 2-Chloro-2-hydroxyethyl-CoM

Related pathways:
* Pyruvate metabolism; Glyoxylate and dicarboxylate metabolism; Methane metabolism
